methyl indole-3-acetate interconversion

Organism: Micromonas pusilla CCMP1545
Source: MpusillaCyc enzyme list, placed on PMN pathways by enzyme name (computationally predicted pathway/genome database)

Steps:
1. S-adenosyl-L-methionine + (indol-3-yl)acetate => methyl (indol-3-yl)acetate + S-adenosyl-L-homocysteine (EC 2.1.1.278; RXN-9825)
   no enzyme is linked to this step in the database
   follows step 2
2. methyl (indol-3-yl)acetate + H2O => (indol-3-yl)acetate + methanol (EC 3.1.1.1; RXN0A-10711)
   enzyme: carboxylesterase, encoded by MICPUC2.EUGENE.0000040799, MICPUC2.EUGENE.0000120018, MICPUC2.E_GW1.1.762.1

Genes (3): MICPUC2.EUGENE.0000040799, MICPUC2.EUGENE.0000120018, MICPUC2.E_GW1.1.762.1

Identifier: PWY0A-6303
Synonyms: MeIAA interconversion; Methyl IAA biosynthesis; MeIAA biosynthesis
Pathway class: Auxin Biosynthesis
Linked pathways: (indol-3-yl)acetate -> indole-3-acetate biosynthesis II
Evidence in the reference record: experimental
References: PMID 16169896, 18467465, 19369216

Summary (from the reference record of this pathway):
Indole-3-acetic acid (IAA) is an abundant form of the potent phytohormone auxin. It affects many aspects of plant growth and development and also participates in responses to biotic and abiotic stimuli [PMID 15749753, 18541211]. IAA can be conjugated to a number of small molecules, including sugars and amino acids and it can be modified with additional functional groups, including a methyl group. All of these additions, including methylation, can affect the biological activity and biochemical properties of this important hormone [PMID 15749753]. The biological relevance of methyl IAA (MeIAA) is still under investigation. The addition of a methyl group to IAA converts it from an acid to a nonpolar compound and should enable it to cross membranes more easily. [PMID 18467465]. Some experiments suggest that MeIAA is an inactive form of IAA [PMID 18467465]. On the other hand, several studies have shown that the exogenous application of MeIAA can cause auxin-like phenotypic changes in plants, and, in some cases, the phenotypes are even stronger than when IAA is applied directly [PMID 16169896, 17926040]. Therefore, if MeIAA is inactive, this suggests that plants must have adequate levels of MeIAA methylesterase activity to convert exogenously applied MeIAA to IAA. Endogenous MeIAA, like methyl salicylate [PMID 17916738], may be a transport form of the hormone that is moved from its site of production to a site of auxin activity and then transformed into active IAA by methylesterases [PMID 18467465]. MeIAA is difficult to detect in plants [PMID 16169896, 18467465], and this compound only accumulates at very low levels in Arabidopsis [PMID 18367217] however it has been observed in a number of plant species (catalogued in KNApSAcK). In addition, the phenotypic effects caused by changes the levels of IAMT or MES activity in plants argue that this pathway is important for normal plant growth and development [PMID 16169896, 18467465]. Additional work will be needed to clarify the biological role of MeIAA and to identify the taxonomic distribution of this pathway that can reversibly methylate an important regulator of plant growth, development, and environmental response. Please note: Neither MeIAA nor MeIAA methylesterase activity have been experimentally verified in Populus trichocarpa or Picea glauca even though both have active IAA methyltransferases [PMID 17499822, 19369216]. However, it seems likely that the back reaction occurs. Notably, Populus trichocarpa and other Picea species do have predicted proteins with high similarity to the MeIAA methylesterase from Arabidopsis.
